L-serine biosynthesis in Actinomadura hallensis

Class: Amino-acid biosynthesis. Proteins placed by automatic annotation (unreviewed entries).

Sub-pathway: L-serine from 3-phospho-D-glycerate
Step 1 of 3: phosphoglycerate dehydrogenase (EC 1.1.1.95); 2-oxoglutarate reductase (EC 1.1.1.399). Genes: FHX41_4330 (A0A543IJ70)
  (2R)-3-phosphoglycerate + NAD(+) = 3-phosphooxypyruvate + NADH + H(+) [RHEA:12641]
  (R)-2-hydroxyglutarate + NAD(+) = 2-oxoglutarate + NADH + H(+) [RHEA:49612]
Step 2 of 3: phosphoserine transaminase (EC 2.6.1.52). Genes: serC (FHX41_0982, A0A543IA41)
  O-phospho-L-serine + 2-oxoglutarate = 3-phosphooxypyruvate + L-glutamate [RHEA:14329]
  4-(phosphooxy)-L-threonine + 2-oxoglutarate = (R)-3-hydroxy-2-oxo-4-phosphooxybutanoate + L-glutamate [RHEA:16573]
Step 3 of 3: phosphoserine phosphatase (EC 3.1.3.3). Genes: FHX41_5876 (A0A543INE9)
  O-phospho-D-serine + H2O = D-serine + phosphate [RHEA:24873]
  O-phospho-L-serine + H2O = L-serine + phosphate [RHEA:21208]
